Reactions with no subsystem in Clostridium hathewayi 12489931
Subsystem of AGORA2 Clostridium hathewayi 12489931, a genome-scale metabolic model of Clostridium hathewayi 12489931, version 2.01. It holds 14 reactions and 34 genes.

reaction | equation | compartment | EC | gene rule | PMID
ATP synthase (four protons for one ATP) | ADP [cytosol] + 4 H+ [extracellular space] + phosphate [cytosol] => ATP [cytosol] + H2O [cytosol] + 3 H+ [cytosol] | several | 3.6.3.14 | (999412.4.peg.5613 and 999412.4.peg.5614 and 999412.4.peg.5615 and 999412.4.peg.5616 and 999412.4.peg.5617 and 999412.4.peg.5618 and 999412.4.peg.5619 and 999412.4.peg.5620) or (999412.4.peg.5832 and 999412.4.peg.5833 and 999412.4.peg.5834 and 999412.4.peg.5835 and 999412.4.peg.5837 and 999412.4.peg.5839 and 999412.4.peg.5840) or (999412.4.peg.5859 and 999412.4.peg.5860 and 999412.4.peg.5861 and 999412.4.peg.5862 and 999412.4.peg.5863 and 999412.4.peg.5864 and 999412.4.peg.5865 and 999412.4.peg.5866) | -
cytochrome oxidase bd (ubiquinol-8: 2 protons) | 2 H+ [cytosol] + 0.5 O2 [cytosol] + Ubiquinol-8 [cytosol] => H2O [cytosol] + 2 H+ [extracellular space] + Ubiquinone-8 [cytosol] | several | 1.10.3.14 | (g.32467.CDS.50) and (g.32467.CDS.174) | -
flavin reductase (NAD) | H+ + NADH + Riboflavin => NAD+ + Reduced riboflavin | cytosol | 1.5.1.36, 1.5.1.41 | g.32467.CDS.1765 | -
hydrogen:ferredoxin oxidoreductase | Reduced ferredoxin => Oxidized ferredoxin + Hydrogen | cytosol | 1.12.7.2 | - | -
hydrogenase (ubiquinone-8: 2 protons) | Hydrogen [cytosol] + 2 H+ [cytosol] + Ubiquinone-8 [cytosol] => 2 H+ [extracellular space] + Ubiquinol-8 [cytosol] | several | 1.12.99.6 | g.32467.CDS.4096 | -
NADH dehydrogenase (ubiquinone-8 ) | H+ + NADH + Ubiquinone-8 => NAD+ + Ubiquinol-8 | cytosol | 1.6.5.3 | g.32467.CDS.2765 | -
NADH dehydrogenase (ubiquinone-8 & 3.5 protons) | 4.5 H+ [cytosol] + NADH [cytosol] + Ubiquinone-8 [cytosol] => 3.5 H+ [extracellular space] + NAD+ [cytosol] + Ubiquinol-8 [cytosol] | several | 1.6.5.3 | (g.32467.CDS.4654) and (g.32467.CDS.4400 or g.32467.CDS.4015) | -
NADH dehydrogenase (demethylmenaquinone-8 & 0 protons) | 2-Demethylmenaquinone 8 + H+ + NADH => 2-Demethylmenaquinol 8 + NAD+ | cytosol | 1.6.5.3 | g.32467.CDS.2765 | -
Nitrate reductase (Ubiquinol-8) | 2 H+ [cytosol] + Nitrate [cytosol] + Ubiquinol-8 [cytosol] => H2O [cytosol] + 2 H+ [extracellular space] + Nitrite [cytosol] + Ubiquinone-8 [cytosol] | several | 1.7.99.4 | g.32467.CDS.3955 | -
nitrite Reductase (NADH) | 5 H+ + 3 NADH + Nitrite => 2 H2O + 3 NAD+ + Ammonium | cytosol | 1.7.1.15 | ((g.32467.CDS.3817)) or ((g.32467.CDS.3143)) or ((g.32467.CDS.3955)) | -
Nitrite reductase (NADP) | 5 H+ + 3 NADPH + Nitrite => 2 H2O + 3 NADP+ + Ammonium | cytosol | 1.7.1.4 | ((g.32467.CDS.3817)) or ((g.32467.CDS.3143)) | -
NADH dehydrogenase (menaquinone-8 & 0 protons) | H+ + Menaquinone 8 + NADH => Menaquinol 8 + NAD+ | cytosol | 1.6.5.3 | g.32467.CDS.2765 | -
Nitrate reductase (Menaquinol-8) | 2 H+ [cytosol] + Menaquinol 8 [cytosol] + Nitrate [cytosol] => H2O [cytosol] + 2 H+ [extracellular space] + Menaquinone 8 [cytosol] + Nitrite [cytosol] | several | 1.7.99.4 | g.32467.CDS.3955 | -
biomass202 | 0.0079397 10-Formyltetrahydrofolate + 0.0079397 2-Demethylmenaquinone 8 + 0.0079397 5-Methyltetrahydrofolate + 0.0079397 acyl carrier protein + 0.0018061 Peptidoglycan polymer (n subunits) + 0.0079397 Adenosylcobalamin + 0.0018061 Anteisoheptadecanoyllipoteichoic acid (n=24), linked, unsubstituted + 0.0018061 Anteisoheptadecanoyllipoteichoic acid (n=24), linked, N-acetyl-D-glucosamine + 0.0018061 Anteisoheptadecanoyllipoteichoic acid (n=24), linked, D-alanine substituted + 0.0018061 Anteisoheptadecanoyllipoteichoic acid (n=24), linked, glucose substituted + 0.26756 L-alanine + 0.0079397 S-Adenosyl-L-methionine + 0.1934 L-arginine + 0.14833 L-asparagine + 0.14833 L-aspartate + 41.2914 ATP + 0.0079397 calcium(2+) + 0.0079397 Chloride + 0.0085871 cardiolipin (tetraoctadecanoyl, n-C18:0) + 0.0085871 cardiolipin (14-methyl-hexadecanoyl, anteiso-C17) + 0.0085871 cardiolipin (15-methyl-hexadecanoyl, iso-C17) + 0.0079397 CoA + 0.0079397 Co2+ + 0.026124 CTP + 0.0079397 Cu2+ + 0.056954 L-cysteine + 0.013636 dATP + 0.013238 dCTP + 0.013238 dGTP + DNA replication + 0.013636 dTTP + 0.0079397 FAD + 0.0079397 Fe2+ + 0.0079397 Fe3+ + 0.26101 L-glutamine + 0.26101 L-glutamate + 0.40933 Glycine + 0.0018061 glycerol teichoic acid (n=45), linked, unsubstituted + 0.0018061 glycerol teichoic acid (n=45), linked, D-ala substituted + 0.0018061 glycerol teichoic acid (n=45), linked, glucose substituted + 0.0079397 Reduced glutathione + 0.042403 GTP + 41.257 H+ + 0.081948 L-histidine + 0.0018061 Isoheptadecanoyllipoteichoic acid (n=24), linked, unsubstituted + 0.0018061 Isoheptadecanoyllipoteichoic acid (n=24), linked, N-acetyl-D-glucosamine + 0.0018061 Isoheptadecanoyllipoteichoic acid (n=24), linked, D-alanine substituted + 0.0018061 Isoheptadecanoyllipoteichoic acid (n=24), linked, glucose substituted + 0.27043 L-isoleucine + 0.0079397 potassium + 0.34746 L-leucine + 0.3237 L-lysine + 0.1135 L-methionine + 0.0079397 magnesium + 0.0079397 Mn2+ + 0.0079397 Menaquinone 8 + 0.0079397 NAD+ + 0.0079397 NADP+ + 0.0085871 phosphatidylethanolamine (dioctadecanoyl, n-C18:0) + 0.0085871 Phosphatidylethanolamine (14-methyl-hexadecanoyl, anteiso-C17) + 0.0085871 Phosphatidylethanolamine (15-methyl-hexadecanoyl, iso-C17) + 0.0085871 Phosphatidylglycerol (dioctadecanoyl, n-C18:0) + 0.0085871 Phosphatidylglycerol (14-methyl-hexadecanoyl, anteiso-C17) + 0.0085871 Phosphatidylglycerol (15-methyl-hexadecanoyl, iso-C17) + 0.17619 L-phenylalanine + 0.0079397 Protoheme + 0.16103 L-proline + Protein biosynthesis + 0.0079397 Putrescine + 0.0079397 Pyridoxal 5-phosphate + 0.0079397 Ubiquinone-8 + 0.0079397 Riboflavin + RNA transcription + 0.21675 L-serine + 0.0079397 Siroheme + 0.0079397 sulfate + 0.0079397 Spermidine + 0.0018061 Stearoyllipoteichoic acid (n=24), linked, unsubstituted + 0.0018061 Stearoyllipoteichoic acid (n=24), linked, N-acetyl-D-glucosamine + 0.0018061 Stearoyllipoteichoic acid (n=24), linked, D-alanine substituted + 0.0018061 Stearoyllipoteichoic acid (n=24), linked, glucose substituted + 0.0018061 minor teichoic acid (acetylgalactosamine glucose phosphate, n=30) + 0.0079397 5,6,7,8-Tetrahydrofolate + 0.0079397 Thiamine diphosphate + 0.18684 L-threonine + 0.054496 L-tryptophan + 0.11104 L-tyrosine + 0.0018061 Undecaprenyl diphosphate + 0.001806 UDP-D-glucuronate + 0.028225 UTP + 0.30772 L-valine + 0.0079397 Zinc => 0.0072242 Peptidoglycan polymer (n-1 subunits) + 41.257 ADP + 0.0079397 apoprotein + Produced biomass + 0.0079397 Cobinamide + 0.0079397 5,6-Dimethylbenzimidazole + 45.354 H2O + 41.2491 phosphate + 0.18489 Diphosphate | cytosol | - | - | -